MapMan bin: Vesicle trafficking > post-Golgi trafficking > vesicle tethering > GARP/EARP complexes > GARP-specific component VPS54
Species: Acer truncatum
Database: MapMan bin assignment (PLAZA 5.0)
Identifier: 22.3.4.8.4
Parent bin: Vesicle trafficking > post-Golgi trafficking > vesicle tethering > GARP/EARP complexes

Genes assigned to this bin (1):
- Atru.chr8.321
